A KEGG organism pathway
Organism: Acyrthosiphon pisum (pea aphid) (Eukaryotes > Animals > Insects > other Insecta)
Genes are placed on KEGG's reference pathway by orthology. The organism may not use every step.

## Reactions
  (1R,2S)-Naphthalene 1,2-oxide => (1R)-Hydroxy-(2R)-glutathionyl-1,2-dihydronaphthalene. (1R,2S)-Naphthalene 1,2-oxide + Glutathione <=> (1R)-Hydroxy-(2R)-glutathionyl-1,2-dihydronaphthalene (R07002, EC 2.5.1.18). Catalysed by glutathione S-transferase: 100159718, 100163775, 100164626, 100165764, 100167548, 100167788, 100167906, 100168419, 100168923, 100574427, 100574515, 100575419, 103310342, 103310566, 107884516; prostaglandin-H2 D-isomerase / glutathione transferase: 100159421, 100160859, 100161459, 100168850, 100570856.
  1,2-Dihydronaphthalene-1,2-diol => Naphthalene-1,2-diol. 1,2-Dihydronaphthalene-1,2-diol + NADP+ <=> Naphthalene-1,2-diol + NADPH + H+ (R07015, EC 1.3.1.20). Catalysed by dihydrodiol dehydrogenase / D-xylose 1-dehydrogenase (NADP): 100160235, 100162948.
  (1S,2R)-Naphthalene 1,2-oxide => (1R)-Glutathionyl-(2R)-hydroxy-1,2-dihydronaphthalene. (1S,2R)-Naphthalene 1,2-oxide + Glutathione <=> (1R)-Glutathionyl-(2R)-hydroxy-1,2-dihydronaphthalene (R07003, EC 2.5.1.18). Catalysed by glutathione S-transferase: 100159718, 100163775, 100164626, 100165764, 100167548, 100167788, 100167906, 100168419, 100168923, 100574427, 100574515, 100575419, 103310342, 103310566, 107884516; prostaglandin-H2 D-isomerase / glutathione transferase: 100159421, 100160859, 100161459, 100168850, 100570856.
  (1S,2R)-Naphthalene 1,2-oxide => (1S)-Hydroxy-(2S)-glutathionyl-1,2-dihydronaphthalene. (1S,2R)-Naphthalene 1,2-oxide + Glutathione <=> (1S)-Hydroxy-(2S)-glutathionyl-1,2-dihydronaphthalene (R07004, EC 2.5.1.18). Catalysed by glutathione S-transferase: 100159718, 100163775, 100164626, 100165764, 100167548, 100167788, 100167906, 100168419, 100168923, 100574427, 100574515, 100575419, 103310342, 103310566, 107884516; prostaglandin-H2 D-isomerase / glutathione transferase: 100159421, 100160859, 100161459, 100168850, 100570856.
  1-Nitronaphthalene-7,8-oxide => 1-Nitro-7-hydroxy-8-glutathionyl-7,8-dihydronaphthalene. 1-Nitronaphthalene-7,8-oxide + Glutathione <=> 1-Nitro-7-hydroxy-8-glutathionyl-7,8-dihydronaphthalene (R07023, EC 2.5.1.18). Catalysed by glutathione S-transferase: 100159718, 100163775, 100164626, 100165764, 100167548, 100167788, 100167906, 100168419, 100168923, 100574427, 100574515, 100575419, 103310342, 103310566, 107884516; prostaglandin-H2 D-isomerase / glutathione transferase: 100159421, 100160859, 100161459, 100168850, 100570856.
  1-Nitronaphthalene-7,8-oxide => 1-Nitro-7-glutathionyl-8-hydroxy-7,8-dihydronaphthalene. 1-Nitronaphthalene-7,8-oxide + Glutathione <=> 1-Nitro-7-glutathionyl-8-hydroxy-7,8-dihydronaphthalene (R07024, EC 2.5.1.18). Catalysed by glutathione S-transferase: 100159718, 100163775, 100164626, 100165764, 100167548, 100167788, 100167906, 100168419, 100168923, 100574427, 100574515, 100575419, 103310342, 103310566, 107884516; prostaglandin-H2 D-isomerase / glutathione transferase: 100159421, 100160859, 100161459, 100168850, 100570856.
  1-Nitronaphthalene-5,6-oxide => 1-Nitro-5-hydroxy-6-glutathionyl-5,6-dihydronaphthalene. 1-Nitronaphthalene-5,6-oxide + Glutathione <=> 1-Nitro-5-hydroxy-6-glutathionyl-5,6-dihydronaphthalene (R07025, EC 2.5.1.18). Catalysed by glutathione S-transferase: 100159718, 100163775, 100164626, 100165764, 100167548, 100167788, 100167906, 100168419, 100168923, 100574427, 100574515, 100575419, 103310342, 103310566, 107884516; prostaglandin-H2 D-isomerase / glutathione transferase: 100159421, 100160859, 100161459, 100168850, 100570856.
  1-Nitronaphthalene-5,6-oxide => 1-Nitro-5-glutathionyl-6-hydroxy-5,6-dihydronaphthalene. 1-Nitronaphthalene-5,6-oxide + Glutathione <=> 1-Nitro-5-glutathionyl-6-hydroxy-5,6-dihydronaphthalene (R07026, EC 2.5.1.18). Catalysed by glutathione S-transferase: 100159718, 100163775, 100164626, 100165764, 100167548, 100167788, 100167906, 100168419, 100168923, 100574427, 100574515, 100575419, 103310342, 103310566, 107884516; prostaglandin-H2 D-isomerase / glutathione transferase: 100159421, 100160859, 100161459, 100168850, 100570856.
  Bromobenzene-3,4-oxide => 3,4-Dihydro-3-hydroxy-4-S-glutathionyl bromobenzene. Bromobenzene-3,4-oxide + Glutathione <=> 3,4-Dihydro-3-hydroxy-4-S-glutathionyl bromobenzene (R07069, EC 2.5.1.18). Catalysed by glutathione S-transferase: 100159718, 100163775, 100164626, 100165764, 100167548, 100167788, 100167906, 100168419, 100168923, 100574427, 100574515, 100575419, 103310342, 103310566, 107884516; prostaglandin-H2 D-isomerase / glutathione transferase: 100159421, 100160859, 100161459, 100168850, 100570856.
  Bromobenzene-2,3-oxide => 2,3-Dihydro-2-S-glutathionyl-3-hydroxy bromobenzene. Bromobenzene-2,3-oxide + Glutathione <=> 2,3-Dihydro-2-S-glutathionyl-3-hydroxy bromobenzene (R07070, EC 2.5.1.18). Catalysed by glutathione S-transferase: 100159718, 100163775, 100164626, 100165764, 100167548, 100167788, 100167906, 100168419, 100168923, 100574427, 100574515, 100575419, 103310342, 103310566, 107884516; prostaglandin-H2 D-isomerase / glutathione transferase: 100159421, 100160859, 100161459, 100168850, 100570856.
  Benzo[a]pyrene-7,8-dihydrodiol => 7,8-Dihydro-7-hydroxy-8-S-glutathionyl-benzo[a]pyrene. Benzo[a]pyrene-7,8-dihydrodiol + Glutathione <=> 7,8-Dihydro-7-hydroxy-8-S-glutathionyl-benzo[a]pyrene + H2O (R07084, EC 2.5.1.18). Catalysed by glutathione S-transferase: 100159718, 100163775, 100164626, 100165764, 100167548, 100167788, 100167906, 100168419, 100168923, 100574427, 100574515, 100575419, 103310342, 103310566, 107884516; prostaglandin-H2 D-isomerase / glutathione transferase: 100159421, 100160859, 100161459, 100168850, 100570856.
  Benzo[a]pyrene-4,5-oxide => 4,5-Dihydro-4-hydroxy-5-S-glutathionyl-benzo[a]pyrene. Benzo[a]pyrene-4,5-oxide + Glutathione <=> 4,5-Dihydro-4-hydroxy-5-S-glutathionyl-benzo[a]pyrene (R07083, EC 2.5.1.18). Catalysed by glutathione S-transferase: 100159718, 100163775, 100164626, 100165764, 100167548, 100167788, 100167906, 100168419, 100168923, 100574427, 100574515, 100575419, 103310342, 103310566, 107884516; prostaglandin-H2 D-isomerase / glutathione transferase: 100159421, 100160859, 100161459, 100168850, 100570856.
  2,2-Dichloroacetaldehyde => S-(2,2-Dichloro-1-hydroxy)ethyl glutathione. 2,2-Dichloroacetaldehyde + Glutathione <=> S-(2,2-Dichloro-1-hydroxy)ethyl glutathione (R07091, EC 2.5.1.18). Catalysed by glutathione S-transferase: 100159718, 100163775, 100164626, 100165764, 100167548, 100167788, 100167906, 100168419, 100168923, 100574427, 100574515, 100575419, 103310342, 103310566, 107884516; prostaglandin-H2 D-isomerase / glutathione transferase: 100159421, 100160859, 100161459, 100168850, 100570856.
  1,1-Dichloroethylene epoxide => 2-(S-Glutathionyl)acetyl chloride. 1,1-Dichloroethylene epoxide + Glutathione <=> 2-(S-Glutathionyl)acetyl chloride + Hydrochloric acid (R07092, EC 2.5.1.18). Catalysed by glutathione S-transferase: 100159718, 100163775, 100164626, 100165764, 100167548, 100167788, 100167906, 100168419, 100168923, 100574427, 100574515, 100575419, 103310342, 103310566, 107884516; prostaglandin-H2 D-isomerase / glutathione transferase: 100159421, 100160859, 100161459, 100168850, 100570856.
  2-(S-Glutathionyl)acetyl chloride => 2-(S-Glutathionyl)acetyl glutathione. 2-(S-Glutathionyl)acetyl chloride + Glutathione <=> 2-(S-Glutathionyl)acetyl glutathione + Hydrochloric acid (R07094, EC 2.5.1.18). Catalysed by glutathione S-transferase: 100159718, 100163775, 100164626, 100165764, 100167548, 100167788, 100167906, 100168419, 100168923, 100574427, 100574515, 100575419, 103310342, 103310566, 107884516; prostaglandin-H2 D-isomerase / glutathione transferase: 100159421, 100160859, 100161459, 100168850, 100570856.
  Chloroacetyl chloride => S-(2-Chloroacetyl)glutathione. Chloroacetyl chloride + Glutathione <=> S-(2-Chloroacetyl)glutathione + Hydrochloric acid (R07093, EC 2.5.1.18). Catalysed by glutathione S-transferase: 100159718, 100163775, 100164626, 100165764, 100167548, 100167788, 100167906, 100168419, 100168923, 100574427, 100574515, 100575419, 103310342, 103310566, 107884516; prostaglandin-H2 D-isomerase / glutathione transferase: 100159421, 100160859, 100161459, 100168850, 100570856.
  Chloral hydrate => Trichloroethanol. Chloral hydrate + NADH + H+ <=> Trichloroethanol + NAD+ + H2O (R07105, EC 1.1.1.1). Catalysed by S-(hydroxymethyl)glutathione dehydrogenase / alcohol dehydrogenase: Fdh (100164837).
  Trichloroethanol <=> Trichloroethanol glucuronide. Trichloroethanol + UDP-glucuronate <=> Trichloroethanol glucuronide + UDP (R07106, EC 2.4.1.17). Catalysed by glucuronosyltransferase: 100159463, 100159558, 100159691, 100160202, 100160324, 100160380, 100160634, 100160721, 100160783, 100160886, 100161224, 100161787, 100161859, 100162244, 100162411, 100162434, 100162688, 100162731, 100163099, 100164992, 100165933, 100165952, 100166164, 100166674, 100167261, 100167543, 100168108, 100168531, 100168601, 100168987, 100169261, 100169313, 100169323, 100169551, 100169601, 100572074, 100572207, 103307626, 103309591, 103310346, 115033508, 115033509.
  Trichloroethene => S-(1,2-Dichlorovinyl)glutathione. Trichloroethene + Glutathione <=> S-(1,2-Dichlorovinyl)glutathione + Hydrochloric acid (R07100, EC 2.5.1.18). Catalysed by glutathione S-transferase: 100159718, 100163775, 100164626, 100165764, 100167548, 100167788, 100167906, 100168419, 100168923, 100574427, 100574515, 100575419, 103310342, 103310566, 107884516; prostaglandin-H2 D-isomerase / glutathione transferase: 100159421, 100160859, 100161459, 100168850, 100570856.
  2-Bromoacetaldehyde => S-(Formylmethyl)glutathione. 2-Bromoacetaldehyde + Glutathione <=> S-(Formylmethyl)glutathione + Hydrobromic acid (R07116, EC 2.5.1.18). Catalysed by glutathione S-transferase: 100159718, 100163775, 100164626, 100165764, 100167548, 100167788, 100167906, 100168419, 100168923, 100574427, 100574515, 100575419, 103310342, 103310566, 107884516; prostaglandin-H2 D-isomerase / glutathione transferase: 100159421, 100160859, 100161459, 100168850, 100570856.
  1,2-Dibromoethane => Glutathione episulfonium ion. 1,2-Dibromoethane + Glutathione + H+ <=> Glutathione episulfonium ion + 2 Hydrobromic acid (R07113, EC 2.5.1.18). Catalysed by glutathione S-transferase: 100159718, 100163775, 100164626, 100165764, 100167548, 100167788, 100167906, 100168419, 100168923, 100574427, 100574515, 100575419, 103310342, 103310566, 107884516; prostaglandin-H2 D-isomerase / glutathione transferase: 100159421, 100160859, 100161459, 100168850, 100570856.
  Aflatoxin B1-exo-8,9-epoxide => Aflatoxin B1exo-8,9-epoxide-GSH. Aflatoxin B1-exo-8,9-epoxide + Glutathione <=> Aflatoxin B1exo-8,9-epoxide-GSH (R09409, EC 2.5.1.18). Catalysed by glutathione S-transferase: 100159718, 100163775, 100164626, 100165764, 100167548, 100167788, 100167906, 100168419, 100168923, 100574427, 100574515, 100575419, 103310342, 103310566, 107884516; prostaglandin-H2 D-isomerase / glutathione transferase: 100159421, 100160859, 100161459, 100168850, 100570856.
  4-(N-Nitrosomethylamino)-1-(3-pyridyl)-1-butanone => 4-(Methylnitrosamino)-1-(3-pyridyl)-1-butanol. 4-(N-Nitrosomethylamino)-1-(3-pyridyl)-1-butanone + NADPH + H+ <=> 4-(Methylnitrosamino)-1-(3-pyridyl)-1-butanol + NADP+ (R09420, EC 1.1.1.184). Catalysed by carbonyl reductase 1: 100573774, 103310702.
  Links 4-(Methylnitrosamino)-1-(3-pyridyl)-1-butanol and 4-(Methylnitrosamino)-1-(3-pyridyl)-1-butanol glucuronide. 4-(Methylnitrosamino)-1-(3-pyridyl)-1-butanol + UDP-glucuronate <=> 4-(Methylnitrosamino)-1-(3-pyridyl)-1-butanol glucuronide + UDP (R09426, EC 2.4.1.17). Catalysed by glucuronosyltransferase: 100159463, 100159558, 100159691, 100160202, 100160324, 100160380, 100160634, 100160721, 100160783, 100160886, 100161224, 100161787, 100161859, 100162244, 100162411, 100162434, 100162688, 100162731, 100163099, 100164992, 100165933, 100165952, 100166164, 100166674, 100167261, 100167543, 100168108, 100168531, 100168601, 100168987, 100169261, 100169313, 100169323, 100169551, 100169601, 100572074, 100572207, 103307626, 103309591, 103310346, 115033508, 115033509.
  Links 4-(Methylnitrosamino)-1-(3-pyridyl)-1-butanol and NNAL-N-glucuronide. 4-(Methylnitrosamino)-1-(3-pyridyl)-1-butanol + UDP-glucuronate <=> NNAL-N-glucuronide + UDP (R09427, EC 2.4.1.17). Catalysed by glucuronosyltransferase: 100159463, 100159558, 100159691, 100160202, 100160324, 100160380, 100160634, 100160721, 100160783, 100160886, 100161224, 100161787, 100161859, 100162244, 100162411, 100162434, 100162688, 100162731, 100163099, 100164992, 100165933, 100165952, 100166164, 100166674, 100167261, 100167543, 100168108, 100168531, 100168601, 100168987, 100169261, 100169313, 100169323, 100169551, 100169601, 100572074, 100572207, 103307626, 103309591, 103310346, 115033508, 115033509.

The pathway described above: Metabolism of xenobiotics by cytochrome P450 - Acyrthosiphon pisum (pea aphid)
KEGG pathway api00980
Class: Metabolism > Xenobiotics biodegradation and metabolism
